A KEGG organism pathway
Organism: Chromobacterium vaccinii (Prokaryotes > Bacteria > Betaproteobacteria > Chromobacterium)
Genes are placed on KEGG's reference pathway by orthology. The organism may not use every step.
Only part of this genome's gene assignments is listed here.

Reaction sequence 1:
(1) Pyruvate + Thiamin diphosphate => 2-(alpha-Hydroxyethyl)thiamine diphosphate. Pyruvate + Thiamin diphosphate <=> 2-(alpha-Hydroxyethyl)thiamine diphosphate + CO2 (R00014, EC 1.2.4.1). Catalysed by pyruvate dehydrogenase E1 component: BKX93_12755.
(2) 2-(alpha-Hydroxyethyl)thiamine diphosphate + Enzyme N6-(lipoyl)lysine <=> [Dihydrolipoyllysine-residue acetyltransferase] S-acetyldihydrolipoyllysine + Thiamin diphosphate (R03270, EC 1.2.4.1). Catalysed by pyruvate dehydrogenase E1 component: BKX93_12755.
(3) [Dihydrolipoyllysine-residue acetyltransferase] S-acetyldihydrolipoyllysine => Acetyl-CoA + Enzyme N6-(dihydrolipoyl)lysine. Acetyl-CoA + Enzyme N6-(dihydrolipoyl)lysine <=> CoA + [Dihydrolipoyllysine-residue acetyltransferase] S-acetyldihydrolipoyllysine (R02569, EC 2.3.1.12). Catalysed by pyruvate dehydrogenase E2 component (dihydrolipoyllysine-residue acetyltransferase): BKX93_12750.
  Alternative to steps 1-3: Pyruvate => Acetyl-CoA. Pyruvate + CoA + NAD+ <=> Acetyl-CoA + CO2 + NADH + H+ (R00209, EC 1.2.1.104). Catalysed by pyruvate dehydrogenase E1 component: BKX93_12755; dihydrolipoyl dehydrogenase: BKX93_00415, BKX93_12745, BKX93_18435; pyruvate dehydrogenase E2 component (dihydrolipoyllysine-residue acetyltransferase): BKX93_12750.
(4) Enzyme N6-(dihydrolipoyl)lysine <=> Enzyme N6-(lipoyl)lysine. Enzyme N6-(dihydrolipoyl)lysine + NAD+ <=> Enzyme N6-(lipoyl)lysine + NADH + H+ (R07618, EC 1.8.1.4). Catalysed by dihydrolipoyl dehydrogenase: BKX93_00415, BKX93_12745, BKX93_18435.

Reaction sequence 2:
(1) Octanoyl-[acp] => [Lipoyl-carrier protein E2]-N6-octanoyl-L-lysine. Octanoyl-[acp] + Lipoyl-carrier protein E2 <=> [Lipoyl-carrier protein E2]-N6-octanoyl-L-lysine + Acyl-carrier protein (R12427, EC 2.3.1.181). Catalysed by lipoyl(octanoyl) transferase: BKX93_06230.
(2) [Lipoyl-carrier protein E2]-N6-octanoyl-L-lysine => Enzyme N6-(dihydrolipoyl)lysine. [Lipoyl-carrier protein E2]-N6-octanoyl-L-lysine + [Fe-S] cluster scaffold protein carrying a [4Fe-4S]2+ cluster + 2 S-Adenosyl-L-methionine + 2 Reduced [2Fe-2S] ferredoxin + 8 H+ <=> Enzyme N6-(dihydrolipoyl)lysine + [Fe-S] cluster scaffold protein + 2 Hydrogen sulfide + 4 Fe2+ + 2 L-Methionine + 2 5'-Deoxyadenosine + 2 Oxidized [2Fe-2S] ferredoxin (R12423, EC 2.8.1.8). Catalysed by lipoyl synthase: BKX93_06235.
(3) From the substrate of step 1: Octanoyl-[acp] => [Glycine cleavage system H]-N6-octanoyl-L-lysine. Octanoyl-[acp] + Glycine cleavage system H <=> [Glycine cleavage system H]-N6-octanoyl-L-lysine + Acyl-carrier protein (R12428, EC 2.3.1.181). Catalysed by lipoyl(octanoyl) transferase: BKX93_06230.
(4) [Glycine cleavage system H]-N6-octanoyl-L-lysine => Dihydrolipoylprotein. [Glycine cleavage system H]-N6-octanoyl-L-lysine + [Fe-S] cluster scaffold protein carrying a [4Fe-4S]2+ cluster + 2 S-Adenosyl-L-methionine + 2 Reduced [2Fe-2S] ferredoxin + 8 H+ <=> Dihydrolipoylprotein + [Fe-S] cluster scaffold protein + 2 Hydrogen sulfide + 4 Fe2+ + 2 L-Methionine + 2 5'-Deoxyadenosine + 2 Oxidized [2Fe-2S] ferredoxin (R12424, EC 2.8.1.8). Catalysed by lipoyl synthase: BKX93_06235.

Reaction sequence 3:
(1) Glycine + Lipoylprotein <=> [Protein]-S8-aminomethyldihydrolipoyllysine + CO2 (R03425, EC 1.4.4.2). Catalysed by glycine cleavage system P protein (glycine dehydrogenase): BKX93_07890.
(2) [Protein]-S8-aminomethyldihydrolipoyllysine + Tetrahydrofolate <=> Dihydrolipoylprotein + 5,10-Methylenetetrahydrofolate + Ammonia (R04125, EC 2.1.2.10). Catalysed by glycine cleavage system T protein (aminomethyltransferase): gcvT (BKX93_07900).
(3) Dihydrolipoylprotein <=> Lipoylprotein. Dihydrolipoylprotein + NAD+ <=> Lipoylprotein + NADH + H+ (R03815, EC 1.8.1.4). Catalysed by dihydrolipoyl dehydrogenase: BKX93_00415, BKX93_12745, BKX93_18435.
(4) From the substrate of step 2: Glycine + Tetrahydrofolate => Ammonia + 5,10-Methylenetetrahydrofolate. Glycine + Tetrahydrofolate + NAD+ <=> 5,10-Methylenetetrahydrofolate + Ammonia + CO2 + NADH + H+ (R01221, EC 1.4.1.27). Catalysed by glycine cleavage system P protein (glycine dehydrogenase): BKX93_07890; dihydrolipoyl dehydrogenase: BKX93_00415, BKX93_12745, BKX93_18435; glycine cleavage system T protein (aminomethyltransferase): gcvT.

Further reactions:
  2-Oxoglutarate + Thiamin diphosphate => 3-Carboxy-1-hydroxypropyl-ThPP. 2-Oxoglutarate + Thiamin diphosphate <=> 3-Carboxy-1-hydroxypropyl-ThPP + CO2 (R00621, EC 1.2.4.2). Catalysed by 2-oxoglutarate dehydrogenase E1 component: BKX93_18420.
  3-Carboxy-1-hydroxypropyl-ThPP + Enzyme N6-(lipoyl)lysine <=> [Dihydrolipoyllysine-residue succinyltransferase] S-succinyldihydrolipoyllysine + Thiamin diphosphate (R03316, EC 1.2.4.2). Catalysed by 2-oxoglutarate dehydrogenase E1 component: BKX93_18420.
  [Dihydrolipoyllysine-residue succinyltransferase] S-glutaryldihydrolipoyllysine => Enzyme N6-(dihydrolipoyl)lysine + Glutaryl-CoA. Glutaryl-CoA + Enzyme N6-(dihydrolipoyl)lysine <=> CoA + [Dihydrolipoyllysine-residue succinyltransferase] S-glutaryldihydrolipoyllysine (R02571, EC 2.3.1.61). Catalysed by 2-oxoglutarate dehydrogenase E2 component (dihydrolipoamide succinyltransferase): BKX93_18425.
  [Dihydrolipoyllysine-residue succinyltransferase] S-succinyldihydrolipoyllysine => Succinyl-CoA + Enzyme N6-(dihydrolipoyl)lysine. Succinyl-CoA + Enzyme N6-(dihydrolipoyl)lysine <=> CoA + [Dihydrolipoyllysine-residue succinyltransferase] S-succinyldihydrolipoyllysine (R02570, EC 2.3.1.61). Catalysed by 2-oxoglutarate dehydrogenase E2 component (dihydrolipoamide succinyltransferase): BKX93_18425.

This pathway is Lipoic acid metabolism - Chromobacterium vaccinii.
KEGG pathway cvc00785
Class: Metabolism > Metabolism of cofactors and vitamins

Modules complete in this genome:
  Glycine cleavage system (M00621)
  Pyruvate oxidation, pyruvate => acetyl-CoA (M00307)
  Lipoic acid biosynthesis, plants and bacteria, octanoyl-ACP => dihydrolipoyl-E2/H (M00881)
